A KEGG organism pathway
Organism: Croceibacter atlanticus (Prokaryotes > Bacteria > Bacteroidota > Croceibacter)
Derived from the reference map by orthology, which does not show that the pathway is active here.

Reaction sequence 1:
Step 1: Pantothenate => D-4'-Phosphopantothenate. ATP + Pantothenate <=> ADP + D-4'-Phosphopantothenate (R03018, EC 2.7.1.33). Catalysed by type III pantothenate kinase: CA2559_04225.
Step 2: D-4'-Phosphopantothenate => (R)-4'-Phosphopantothenoyl-L-cysteine. CTP + D-4'-Phosphopantothenate + L-Cysteine <=> CMP + Diphosphate + (R)-4'-Phosphopantothenoyl-L-cysteine (R04231, EC 6.3.2.5). Catalysed by phosphopantothenoylcysteine decarboxylase / phosphopantothenate---cysteine ligase: CA2559_09453.
Step 3: (R)-4'-Phosphopantothenoyl-L-cysteine => Pantetheine 4'-phosphate. (R)-4'-Phosphopantothenoyl-L-cysteine <=> Pantetheine 4'-phosphate + CO2 (R03269, EC 4.1.1.36). Catalysed by phosphopantothenoylcysteine decarboxylase / phosphopantothenate---cysteine ligase: CA2559_09453.
Step 4: Pantetheine 4'-phosphate <=> Dephospho-CoA. ATP + Pantetheine 4'-phosphate <=> Diphosphate + Dephospho-CoA (R03035, EC 2.7.7.3). Catalysed by pantetheine-phosphate adenylyltransferase: CA2559_07991.
Step 5: Dephospho-CoA => CoA. ATP + Dephospho-CoA <=> ADP + CoA (R00130, EC 2.7.1.24). Catalysed by dephospho-CoA kinase: CA2559_09488.

Reaction sequence 2 (genes listed for only part of it):
Step 1: L-Valine <=> 3-Methyl-2-oxobutanoic acid. L-Valine + 2-Oxoglutarate <=> 3-Methyl-2-oxobutanoic acid + L-Glutamate (R01214, EC 2.6.1.42). Catalysed by branched-chain amino acid aminotransferase: CA2559_05235, CA2559_07060, CA2559_09633.
Step 2: 3-Methyl-2-oxobutanoic acid => 2-Dehydropantoate. 5,10-Methylenetetrahydrofolate + 3-Methyl-2-oxobutanoic acid + H2O <=> Tetrahydrofolate + 2-Dehydropantoate (R01226, EC 2.1.2.11). Catalysed by 3-methyl-2-oxobutanoate hydroxymethyltransferase: CA2559_10683.
Step 3: 2-Dehydropantoate <=> (R)-Pantoate. Reaction R02472. No gene is listed for this step.
Step 4: New starting compound: L-Aspartate => beta-Alanine. L-Aspartate <=> beta-Alanine + CO2 (R00489, EC 4.1.1.11). Catalysed by aspartate 1-decarboxylase: CA2559_01435.
Step 5: (R)-Pantoate + beta-Alanine => Pantothenate. ATP + (R)-Pantoate + beta-Alanine <=> AMP + Diphosphate + Pantothenate (R02473, EC 6.3.2.1). Catalysed by pantoate--beta-alanine ligase: CA2559_01430.

Further reactions:
* 3-Aminopropanal => beta-Alanine. 3-Aminopropanal + NAD+ + H2O <=> beta-Alanine + NADH + H+ (R00904, EC 1.2.1.3). Catalysed by aldehyde dehydrogenase (NAD+): CA2559_08936.
* CoA + Apo-[acyl-carrier protein] => Acyl-carrier protein + Adenosine 3',5'-bisphosphate. CoA + Apo-[acyl-carrier protein] <=> Adenosine 3',5'-bisphosphate + Acyl-carrier protein (R01625, EC 2.7.8.-). Catalysed by 4'-phosphopantetheinyl transferase: CA2559_03790.
* Acyl-carrier protein => Pantetheine 4'-phosphate + Apo-[acyl-carrier protein]. Acyl-carrier protein + H2O <=> Pantetheine 4'-phosphate + Apo-[acyl-carrier protein] (R01623, EC 3.1.4.14). Catalysed by acyl carrier protein phosphodiesterase: CA2559_08831.
* Pantetheine => Pantetheine 4'-phosphate. ATP + Pantetheine <=> ADP + Pantetheine 4'-phosphate (R02971, EC 2.7.1.33). Catalysed by type III pantothenate kinase: CA2559_04225.
* N-((R)-Pantothenoyl)-L-cysteine => (R)-4'-Phosphopantothenoyl-L-cysteine. ATP + N-((R)-Pantothenoyl)-L-cysteine <=> ADP + (R)-4'-Phosphopantothenoyl-L-cysteine (R04391, EC 2.7.1.33). Catalysed by type III pantothenate kinase: CA2559_04225.

The pathway described above: Pantothenate and CoA biosynthesis - Croceibacter atlanticus
KEGG pathway cat00770
Class: Metabolism > Metabolism of cofactors and vitamins

Modules complete in this genome:
* Coenzyme A biosynthesis, pantothenate => CoA (M00120)
